A KEGG organism pathway
Organism: Schistosoma mansoni (Eukaryotes > Animals > other Protostomes > Flatworms)
Derived from the reference map by orthology, which does not show that the pathway is active here.

[Interactions and regulation (reference wiring, genes placed by orthology)]
- Smp_090870 [SEC13]/Smp_212490 [SEC31] binds Smp_099310 [SEC23] group (Smp_099310 [SEC23], Smp_128730 [SEC24], Smp_128740 [SEC24], Smp_156880 [SEC24]) and Smp_073590 [SAR1].
- Smp_124920 [ERO1L] activates Smp_056760 [PDIA1]/Smp_157700 [PDIA1]/Smp_172110 [PDIA6].
- Smp_175660 [BCAP31] binds the complex of Smp_071600.1 [SSR1] group (Smp_071600.1 [SSR1], Smp_009830 [SSR2], Smp_074700 [SSR3], Smp_089000.1 [SSR4]) + Smp_053820 [SEC61A]/Smp_019060 [SEC61B]/Smp_036940 [SEC61G].
- Smp_194560 [SVIP] inhibits Smp_024150 [UBXN1_4] group (Smp_024150 [UBXN1_4], Smp_047360.1 [UBXN1_4], Smp_020450 [UBXN6], Smp_060010 [NSFL1C]) and Smp_039180.1 [NPLOC4].
- Smp_194560 [SVIP] binds Smp_018240.1 [VCP].
- Smp_024150 [UBXN1_4] group binds Smp_018240.1 [VCP].
- Smp_039180.1 [NPLOC4] binds Smp_018240.1 [VCP] and Smp_196510 [UFD1].
- Smp_169980 [ERN1] activates Smp_044770 [XBP1].
- Smp_162800.1 [MAP3K5] activates Smp_031940 [MAP2K7].
- Smp_031940 [MAP2K7] activates Smp_172240 [JNK].

[Genes]
- Smp_000850: putative DNAj domain [K09525]
- Smp_009830: translocon-associated protein, beta subunit precursor (trap-beta) (signal sequence receptor beta subunit), putative [K13250]
- Smp_010290: ubiquilin 1,2, putative [K04523]
- Smp_017470: Selenoprotein S [K14025]
- Smp_017750: putative phospholipase A-2-activating protein [K14018]
- Smp_018150: putative mannosyl-oligosaccharide alpha-1,2-mannosidase [K01230; EC 3.2.1.113]
- Smp_018240.1: cell division control protein 48 aaa family protein (transitional endoplasmic reticulum atpase),putative [K13525]
- Smp_018760: neutral alpha-glucosidase ab precursor (glucosidase II alpha subunit) (alpha glucosidase 2),putative [K05546; EC 3.2.1.207]
- Smp_019060: hypothetical protein [K09481]
- Smp_019880: der1-like protein, derlin [K13989]
- Smp_020450: hypothetical protein [K14011]
- Smp_020770: defender against cell death, putative [K12668]
- Smp_024150: putative ubx domain-containing [K24348]
- Smp_024580.1: putative mannosyl-oligosaccharide glucosidase [K01228; EC 3.2.1.106]
- Smp_026260: putative rnf5 [K10666; EC 2.3.2.27]
- Smp_028100.1: putative ubiquitin-conjugating enzyme E2 G [K10575; EC 2.3.2.23]
- Smp_030370: calreticulin autoantigen homolog precursor,putative [K08057]
- Smp_031940: protein kinase [K04431; EC 2.7.12.2]
- Smp_033350: putative peptide n-glycanase (pngase) [K01456; EC 3.5.1.52]
- Smp_035200.1: putative hsp40, subfamily A, members 1,2,4 [K09502]
- Smp_035470: putative dolichyl-diphosphooligosaccharide-protein glycosyltransferase [K12670]
- Smp_036940: sec61 gamma subunit, putative [K07342]
- Smp_039180.1: nuclear protein localization, putative [K14015]
- Smp_041390: ubiquitin-conjugating enzyme E2 G, putative [K04555; EC 2.3.2.23]
- Smp_043150: putative smirv1 protein [K08054]
- Smp_044770: hypothetical protein [K09027]
- Smp_047360.1: ubx6(yeast)-related [K24348]
- Smp_047420: putative autocrine motility factor receptor, amfr [K10636; EC 2.3.2.36]
- Smp_049550: putative heat shock protein 70 (hsp70) [K09490; EC 5.6.1.10]
- Smp_049600.1: putative DNAj (hsp40) homolog, subfamily C, member [K09523]
- Smp_052910: skp1-related [K03094]
- Smp_053820: putative preprotein translocase secy subunit (sec61) [K10956]
- Smp_054310: S2P peptidase (M50 family) [K07765; EC 3.4.24.85]
- Smp_055200: dolichyl-diphosphooligosaccharide-proteinglycos yl transferase-related [K19478]
- Smp_056760: protein disulfide-isomerase,putative [K09580; EC 5.3.4.1]
- Smp_059350.1: der1-like protein, derlin [K13989]
- Smp_059750.1: ubiquitin-conjugating enzyme E2 j2, putative [K04554; EC 2.3.2.23]
- Smp_060010: putative ubx domain containing protein [K14012]
- Smp_061920.1: putative uv excision repair protein rad23 [K10839]
- Smp_066950: putative hsp70 binding protein hspbp [K09562]
- Smp_067980.1: ubiquitin conjugating enzyme E2, putative [K06689; EC 2.3.2.23]
- Smp_067990.1: ubiquitin conjugating enzyme E2, putative [K06689; EC 2.3.2.23]
- Smp_068000: ubiquitin conjugating enzyme E2, putative [K06689; EC 2.3.2.23]
- Smp_069130.1: heat shock protein 70 (hsp70)-4, putative [K09485]
- Smp_071600.1: putative translocon-associated protein, alpha subunit [K13249]
- Smp_072180: hypothetical protein [K02159]
- Smp_072330.1: putative heat shock protein [K04079]
- Smp_073590: GTP-binding protein-like protein [K07953; EC 3.6.5.-]
- Smp_074700: translocon-associated protein, gamma subunit,putative [K13251]
- Smp_075870.1: translocation associated membrane protein,putative [K14010]
- Smp_079770.1: putative protein disulfide-isomerase ER-60 precursor (ERP60) [K08056; EC 5.3.4.1]
- Smp_088950: hypoxia upregulated 1 (hyou1)-related [K09486]
- Smp_089000.1: putative translocon-associated protein, delta subunit [K04571]
- Smp_090870: putative protein transport protein Sec13 [K14004]
- Smp_093750.1: putative eukaryotic translation initiation factor 2 alpha subunit [K03237]
- Smp_095190: putative apoptosis regulator bax [K14021]
- Smp_099310: protein transport protein Sec23, putative [K14006]
- Smp_100120: er degradation-enhancing alpha-mannosidase-like [K10084]
- Smp_100140: dolichyl-diphosphooligosaccharide--protein glycosyltransferase subunit KCP2 [K28202]
- Smp_105680.1: hypothetical protein [K12666]
- Smp_106930: putative heat shock protein 70 [K03283]
- Smp_119980: hypothetical protein [K12275]
- Smp_122940: family C86 unassigned peptidase (C86 family) [K11863; EC 3.4.22.-]
- Smp_124920: putative endoplasmic reticulum oxidoreductin 1 (ERO1) [K10950; EC 1.8.4.-]
- Smp_128730: sec24-related A, B [K14007]
- Smp_128740: sec24-related A, B [K14007]
- Smp_131280: putative bcl-2 homologous antagonist/killer (bak) [K14021]
- Smp_131400: putative glucosidase II beta subunit [K08288]
- Smp_132870: DNAj homolog subfamily B member, putative [K09518]
- Smp_133270: sel-1-like protein, sel-1l [K14026]
- Smp_133700: putative udp-glucose glycoprotein:glucosyltransferase [K11718; EC 2.4.1.-]
- Smp_141080: putative DNAj (hsp40) homolog, subfamily B, member [K09517]
- Smp_143170: mannosyl-oligosaccharidealpha-1,2-mannosidase-r el ated [K10085]
- Smp_145670: DNAj-related [K09540]
- Smp_149050.1: xtp3-transactivated protein B, putative [K14008]
- Smp_150210.1: putative autocrine motility factor receptor,amfr [K10636; EC 2.3.2.36]
- Smp_154140: site-1 peptidase (S08 family) [K08653; EC 3.4.21.112]
- Smp_156880: sec24-related C, d [K14007]
- Smp_157360: putative synoviolin [K10601; EC 2.3.2.27]
- Smp_157700: hypothetical protein [K09580; EC 5.3.4.1]
- Smp_158600: oligosaccharyl transferase, putative [K07151; EC 2.4.99.18]
- Smp_162800.1: protein kinase [K04426; EC 2.7.11.25]
- Smp_169980: serine/threonine kinase [K08852; EC 2.7.11.1, 3.1.26.-]
- Smp_172110: putative shc transforming protein [K09584; EC 5.3.4.1]
- Smp_172240: serine/threonine kinase [K04440; EC 2.7.11.24]
- Smp_174470: mannosyl-oligosaccharidealpha-1,2-mannosidase-r el ated [K10086]
- Smp_174580: vesicular integral-membrane protein vip36 (mannose-binding lectin 2)-related [K10082]
- Smp_174670: putative non-canonical ubiquitin conjugating enzyme [K10578; EC 2.3.2.23]
- Smp_175660: B-cell receptor-associated protein-like protein [K14009]
- Smp_180180: sil1, putative [K14001]
- Smp_181000: OUT-1 peptidase (C88 family) [K13719; EC 3.1.2.-]
- Smp_181100: hypothetical protein [K26501]
- Smp_194080: DNAj homolog subfamily C member, putative [K09525]
- Smp_194560: putative small VCP/p97-interacting protein [K14014]
- Smp_196230: hypothetical protein [K09555]
- Smp_196510: putative ubiquitin fusion degradaton protein [K14016]
- Smp_197220: 60S ribosomal protein L35, putative [K07151; EC 2.4.99.18]
- Smp_197920: putative cationic amino acid transporter [K10088]
- Smp_210370: ormdl proteins, putative [K12667]
- Smp_212490: sec31-related protein [K14005]

[Compounds on the reference map, across all species]
Calcium cation; (Glc)3 (GlcNAc)2 (Man)9 (Asn)1; (Glc)1 (GlcNAc)2 (Man)9 (Asn)1; (GlcNAc)2 (Man)9 (Asn)1; (GlcNAc)2 (Man)5 (Asn)1; (GlcNAc)2 (Man)8 (Asn)1

This pathway is Protein processing in endoplasmic reticulum - Schistosoma mansoni.
KEGG pathway smm04141
Class: Genetic Information Processing > Folding, sorting and degradation

The endoplasmic reticulum (ER) is a subcellular organelle where proteins are folded with the help of lumenal chaperones. Newly synthesized peptides enter the ER via the sec61 pore and are glycosylated. Correctly folded proteins are packaged into transport vesicles that shuttle them to the Golgi complex. Misfolded proteins are retained within the ER lumen in complex with molecular chaperones. Proteins that are terminally misfolded bind to BiP and are directed toward degradation through the proteasome in a process called ER-associated degradation (ERAD). Accumulation of misfolded proteins in the ER causes ER stress and activates a signaling pathway called the unfolded protein response (UPR). In certain severe situations, however, the protective mechanisms activated by the UPR are not sufficient to restore normal ER function and cells die by apoptosis.

[Related pathways]
- N-Glycan biosynthesis; Proteasome; Protein export
